Terpenoid backbone biosynthesis - Mycolicibacterium fluoranthenivorans
KEGG pathway mflu00900
Organism: Mycolicibacterium fluoranthenivorans (Prokaryotes > Bacteria > Actinomycetota > Mycolicibacterium)
Genes are placed on KEGG's reference pathway by orthology. The organism may not use every step.
Only part of this genome's gene assignments is listed here.
Class: Metabolism > Metabolism of terpenoids and polyketides

Reactions
Acetyl-CoA <=> Acetoacetyl-CoA. 2 Acetyl-CoA <=> CoA + Acetoacetyl-CoA (R00238, EC 2.3.1.9). Catalysed by acetyl-CoA C-acetyltransferase: HZU40_02960, HZU40_21295.
2-C-Methyl-D-erythritol 2,4-cyclodiphosphate => 1-Hydroxy-2-methyl-2-butenyl 4-diphosphate. 2-C-Methyl-D-erythritol 2,4-cyclodiphosphate + 2 Reduced ferredoxin <=> 1-Hydroxy-2-methyl-2-butenyl 4-diphosphate + H2O + 2 Oxidized ferredoxin (R08689, EC 1.17.7.1). Catalysed by (E)-4-hydroxy-3-methylbut-2-enyl-diphosphate synthase: ispG (HZU40_16190).
2-C-Methyl-D-erythritol 2,4-cyclodiphosphate => 1-Hydroxy-2-methyl-2-butenyl 4-diphosphate. 1-Hydroxy-2-methyl-2-butenyl 4-diphosphate + H2O + Oxidized flavodoxin <=> 2-C-Methyl-D-erythritol 2,4-cyclodiphosphate + Reduced flavodoxin (R10859, EC 1.17.7.3). Catalysed by (E)-4-hydroxy-3-methylbut-2-enyl-diphosphate synthase: ispG.

Modules complete in this genome
C5 isoprenoid biosynthesis, non-mevalonate pathway (M00096)
